AGORA2 Staphylococcus succinus subsp succinus DSM 14617: Purine synthesis
Organism: Staphylococcus succinus subsp succinus DSM 14617
11 reactions and 12 genes.

reaction | equation | compartment | EC | gene rule | PMID
ADSL1r: adenylsuccinate lyase | N6-(1,2-Dicarboxyethyl)-AMP <-> AMP + Fumarate | cytosol | 4.3.2.2 | AA913_RS11960 | -
ADSL2r: adenylosuccinate lyase | (S)-2-[5-Amino-1-(5-phospho-D-ribosyl)imidazole-4-carboxamido]succinate <-> 5-Amino-1-(5-Phospho-D-ribosyl)imidazole-4-carboxamide + Fumarate | cytosol | 4.3.2.2 | AA913_RS11960 | -
AICART: Phosphoribosylaminoimidazolecarboxamide Formyltransferase | 10-Formyltetrahydrofolate + 5-Amino-1-(5-Phospho-D-ribosyl)imidazole-4-carboxamide <-> 5-Formamido-1-(5-phospho-D-ribosyl)imidazole-4-carboxamide + 5,6,7,8-Tetrahydrofolate | cytosol | 2.1.2.3 | AA913_RS02380 and AA913_RS02380 | -
IMPC: IMP Cyclohydrolase | Water + IMP <-> 5-Formamido-1-(5-phospho-D-ribosyl)imidazole-4-carboxamide | cytosol | 2.1.2.3, 3.5.4.10 | AA913_RS02380 and AA913_RS02380 | -
GLUPRT: Glutamine Phosphoribosyldiphosphate Amidotransferase | L-glutamine + Water + 5-Phospho-alpha-D-ribose 1-diphosphate -> L-glutamate + Diphosphate + 5-Phospho-beta-D-ribosylamine | cytosol | 2.4.2.14 | AA913_RS02365 | -
PRAGS: phosphoribosylglycinamide synthetase | ATP + Glycine + 5-Phospho-beta-D-ribosylamine -> ADP + N1-(5-Phospho-D-ribosyl)glycinamide + proton + hydrogenphosphate | cytosol | 6.3.4.13 | AA913_RS02385 | -
GARFTi: phosphoribosylglycinamide formyltransferase, irreversible | 10-Formyltetrahydrofolate + N1-(5-Phospho-D-ribosyl)glycinamide -> N2-Formyl-N1-(5-phospho-D-ribosyl)glycinamide + proton + 5,6,7,8-Tetrahydrofolate | cytosol | 2.1.2.2 | AA913_RS02375 | -
PRFGS: Phosphoribosylformylglycinamidine Synthase | ATP + N2-Formyl-N1-(5-phospho-D-ribosyl)glycinamide + L-glutamine + Water -> ADP + 2-(Formamido)-N1-(5-phospho-D-ribosyl)acetamidine + L-glutamate + proton + hydrogenphosphate | cytosol | 6.3.5.3 | AA913_RS02355 and AA913_RS02360 and AA913_RS02350 | -
PRAIS: phosphoribosylaminoimidazole synthase | ATP + 2-(Formamido)-N1-(5-phospho-D-ribosyl)acetamidine -> ADP + 5-amino-1-(5-phospho-D-ribosyl)imidazole + 2 proton + hydrogenphosphate | cytosol | 6.3.3.1 | AA913_RS02370 | -
AIRC4: Phosphoribosylaminoimidazole carboxylase | 5-amino-1-(5-phospho-D-ribosyl)imidazole + ATP + Bicarbonate -> 5-amino-1-(5-phospho-D-ribosyl)imidazole-4-carboxylate + ADP + proton + hydrogenphosphate | cytosol | 4.1.1.21 | AA913_RS02335 and AA913_RS02340 | -
PRASCSi: phosphoribosylaminoimidazolesuccinocarboxamide synthase | 5-amino-1-(5-phospho-D-ribosyl)imidazole-4-carboxylate + L-aspartate + ATP -> (S)-2-[5-Amino-1-(5-phospho-D-ribosyl)imidazole-4-carboxamido]succinate + ADP + proton + hydrogenphosphate | cytosol | 6.3.2.6 | AA913_RS02345 | -

Genes: AA913_RS11960, AA913_RS02380, AA913_RS02335, AA913_RS02340, AA913_RS02375, AA913_RS02365, AA913_RS02385, AA913_RS02370, AA913_RS02345, AA913_RS02355, AA913_RS02360, AA913_RS02350